2315729.3 (emmamglass/ProbioticsAndWomensHealth): Lysine degradation
Organism: Paenibacillus ottowii
3 reactions and 5 genes.
The model file names no subsystems; reactions are grouped by the subsystem or pathway that their identifiers have in BiGG, VMH, KEGG or MetaCyc, so a group may be only a fragment of its pathway.
Identifiers like btk:BT9727_2073 are KEGG genes, often of other species, which seem to stand in for this genome's matching genes.

- NAD + 5-Oxopentanoate + H2O <=> Glutarate + NADH + 2 H+ in the cytosol. glutarate-semialdehyde:NAD+ oxidoreductase (EC 1.2.1.20), encoded by btk:BT9727_2073.
- NAD + Butyryl-CoA <=> Crotonyl-CoA + NADH + H+ in the cytosol. Crotonyl-Coa Reductase (Nad+) (EC 1.3.1.44, 1.3.8.1), encoded by ppm:PPSC2_08735 or ppq:PPSQR21_037240.
- Butyryl-CoA + Acetoacetate <=> Butyrate + Acetoacetyl-CoA in the cytosol. Butanoyl-CoA:acetoacetate CoA-transferase (EC 2.8.3.9), encoded by ppq:PPSQR21_012340 or ppm:PPSC2_06045.

Genes: btk:BT9727_2073, ppm:PPSC2_08735, ppq:PPSQR21_037240, ppq:PPSQR21_012340, ppm:PPSC2_06045